Antigen processing: Ub, ATP-independent proteasomal degradation

Organism: Saccharomyces cerevisiae
Source: Reactome R-SCE-9912633; GO: proteasomal ubiquitin-independent protein catabolic process (GO:0010499)

Inferred computationally, by protein orthology, from the curated human pathway; names of forms and residue numbers follow that pathway's proteins.

Parent pathway: Class I MHC mediated antigen processing & presentation

References, PMID: 37759726, 38326304, 30479383, 15571818, 33531497, 27049119, 32978409, 33498876, 37352349, 25912419, 35159231, 33262340, 37764516, 38287148, 29636472, 17039255, 25033340, 35563886, 35477760, 35858375, 23495936, 33729481, 29167449, 27176742, 37201526, 22822185

Steps (the source gives no order):

(1) Proteasomal cleavage of intracellular substrate (PA28-alpha-beta-20S proteasome catalyst)
Inputs: antigenic substrate + H2O
Outputs: oligopeptide fragment (8-16aa) + oligopeptide + oligopeptide fragment (3-7aa)
Location: cytosol
Catalysed by: PA28-alpha-beta-20S proteasome, endopeptidase activity (active unit: PSMB5 (PRE2), PRE3(35-239), PUP1(44-277))
Where:
  oligopeptide fragment (8-16aa) = oligopeptide
  oligopeptide fragment (3-7aa) = oligopeptide
  PA28-alpha-beta-20S proteasome = complex of 20S core particle, PA28-alpha-beta heteroheptamer
  20S core particle = complex of 2 20S CP inner ring, 2 20S CP outer ring
  20S CP inner ring = complex of Ghost homologue of PSMB1, PUP3, PSMB5 (PRE2), PRE4(46-264), PUP1(44-277), PRE1, PRE3(35-239)
  20S CP outer ring = complex of PRE9, PRE10, PRE5, SCL1, PRE6, PUP2, PRE8
  PA28-alpha-beta heteroheptamer = complex of 4 Ghost homologue of PSME1, 3 Ghost homologue of PSME2
References, PMID: 37759726, 38326304, 33531497, 35858375, 32978409
Leads on, in another pathway, to: Trimming of N-ter extended precursor fragments by cytosolic aminopeptidases (in Antigen processing: Ubiquitination & Proteasome degradation)

(2) Proteasomal cleavage of intracellular substrate (immunoproteasome catalyst)
Inputs: antigenic substrate + H2O
Outputs: oligopeptide fragment (8-16aa) + oligopeptide + oligopeptide fragment (3-7aa)
Location: cytosol
Catalysed by: Immunoproteasome, endopeptidase activity (active unit: PUP1(40-273), PSMB8 (PRE2), PRE3(21-219))
Where:
  Immunoproteasome = complex of 20S immunoproteasome core particle, PA28-alpha-beta heteroheptamer
  20S immunoproteasome core particle = complex of 2 20S CP immunoproteasome inner ring, 2 20S CP outer ring
  20S CP immunoproteasome inner ring = complex of PUP1(40-273), PRE3(21-219), PUP3, PRE4(46-264), PUP1(44-277), PSMB8 (PRE2), PRE3(35-239)
References, PMID: 20351195, 38326304, 30479383, 24418325, 33531497, 27049119, 15224092, 37352349, 15908954, 25688236, 26636107, 15944226, 38458995, 33262340, 30061897, 17039255, 35563886, 25033340, 35799704, 35858375, 19917696, 23495936, 29167449, 38600324, 16818754, 37141766, 11350924, 22822185
Leads on, in another pathway, to: Trimming of N-ter extended precursor fragments by cytosolic aminopeptidases (in Antigen processing: Ubiquitination & Proteasome degradation)

Participating genes (13): PRE1, PRE10, PRE2, PRE3, PRE4, PRE5, PRE6, PRE8, PRE9, PUP1, PUP2, PUP3, SCL1